One subsystem of EMBL GEMs Bradyrhizobium erythrophlei GAS478, a genome-scale metabolic model of Bradyrhizobium erythrophlei GAS478: 8 reactions and 9 genes.
The model file names no subsystems; reactions are grouped by the subsystem or pathway that their identifiers have in BiGG, VMH, KEGG or MetaCyc, so a group may be only a fragment of its pathway.

1. Isocitrate lyase, EC 4.1.3.1
   Isocitrate => Glyoxylate + Succinate  (cytosol)
   Genes: WP_074279698.1

2. Malate synthase, EC 2.3.3.9
   Acetyl-CoA + Glyoxylate + H2O => Coenzyme A + H+ + L-Malate  (cytosol)
   Genes: WP_074273096.1

3. Malic enzyme (NAD), EC 1.1.1.39
   L-Malate + Nicotinamide adenine dinucleotide => CO2 + Nicotinamide adenine dinucleotide - reduced + Pyruvate  (cytosol)
   Genes: WP_074275101.1

4. Malic enzyme (NADP), EC 1.1.1.40
   L-Malate + Nicotinamide adenine dinucleotide phosphate => CO2 + Nicotinamide adenine dinucleotide phosphate - reduced + Pyruvate  (cytosol)
   Genes: WP_074277344.1

5. Inorganic diphosphatase, EC 3.6.1.1
   H2O + Diphosphate => H+ + 2 Phosphate  (cytosol)
   Genes: WP_074272009.1 or WP_074276628.1 or WP_074277473.1

6. Inorganic triphosphatase, EC 3.6.1.25
   H2O + Inorganic triphosphate => H+ + Phosphate + Diphosphate  (cytosol)
   Genes: WP_074276628.1 or WP_074277473.1

7. Phosphoenolpyruvate carboxylase, EC 4.1.1.31
   CO2 + H2O + Phosphoenolpyruvate => H+ + Oxaloacetate + Phosphate  (cytosol)
   Genes: WP_074280729.1

8. Phosphoenolpyruvate carboxykinase, EC 4.1.1.49
   ATP + Oxaloacetate => ADP + CO2 + Phosphoenolpyruvate  (cytosol)
   Genes: WP_074278276.1

Subsystem: Anaplerotic Reactions